# Platelet activation - Myotis myotis (greater mouse-eared bat)
KEGG pathway mmyo04611
Organism: Myotis myotis (greater mouse-eared bat) (Eukaryotes > Animals > Mammals > Chiroptera)
Derived from the reference map by orthology, which does not show that the pathway is active here.
Class: Organismal Systems > Immune system

Interactions and regulation (reference wiring, genes placed by orthology)
Key: -> activation, -| inhibition, => induced expression, =| repressed expression, --- binding, -+- dissociation, ..> indirect effect, -/- lost interaction, ... state change.
Thromboxane A2 -> TBXA2R
TBXA2R -> GNA13; GNAQ
GNA13 -> ARHGEF1/ARHGEF12
ARHGEF1/ARHGEF12 -> RHOA/118664539 [RHOA]
RHOA/118664539 [RHOA] -> ROCK1/ROCK2
ROCK1/ROCK2 -> PPP1CA group (PPP1CA, PPP1CB, PPP1CC, PPP1R12A, 118666814 [PPP1C]) (phosphorylation)
PPP1CA group -> 118656802 [MYL12] group (118656802 [MYL12], 118663550 [MYL12], 118663551 [MYL12], 118664629 [MYL12]) (dephosphorylation)
GNAQ -> PLCB2 group (PLCB2, PLCB1, PLCB4, PLCB3)
PLCB2 group -> D-myo-Inositol 1,4,5-trisphosphate; Diacylglycerol
D-myo-Inositol 1,4,5-trisphosphate -> ITPR1/ITPR2/ITPR3
Diacylglycerol -> PRKCZ/PRKCI; RASGRP1/RASGRP2
RASGRP1/RASGRP2 -> RAP1A/RAP1B
RASGRP1/RASGRP2 -> PLA2G4B group (PLA2G4B, PLA2G4E, PLA2G4F, PLA2G4D, PLA2G4A) (indirect effect)
RAP1A/RAP1B -> APBB1IP
APBB1IP -> TLN2/TLN1
TLN2/TLN1 -> ITGA2B/ITGB3
ITGA2B/ITGB3 -> GNA13
ITGA2B/ITGB3 --- FGA/FGB/FGG
GNA13 -> SRC
SRC -> ARHGAP35 (phosphorylation)
SRC -> 118673376 [FCGR2A]
ARHGAP35 -| RHOA/118664539 [RHOA]
118673376 [FCGR2A] -> SYK
SYK -> PLCG2
PLCG2 -> D-myo-Inositol 1,4,5-trisphosphate; Diacylglycerol
PLA2G4B group -> Arachidonate
PRKCZ/PRKCI -> RAP1A/RAP1B
F2/118650448 [F2] -> F2R/F2RL3
F2R/F2RL3 -> GNA13; GNAQ
STIM1 -> ORAI1 (indirect effect)
ADP -> P2RY1; P2RY12
P2RY1 -> GNAQ
P2RY12 -> GNAI1 group (GNAI1, GNAI2, GNAI3, 118675794 [GNAI])
GNAI1 group -> PIK3CG/PIK3R5/PIK3R6
GNAI1 group -| ADCY1 group (ADCY1, ADCY2, ADCY3, ADCY4, ADCY5, ADCY6, ADCY7, ADCY8, ADCY9)
ADCY1 group -> 3',5'-Cyclic AMP
3',5'-Cyclic AMP -| ITPR1/ITPR2/ITPR3
3',5'-Cyclic AMP -> PRKACA/PRKACB
PRKACA/PRKACB -> VASP (phosphorylation)
VASP -> ACTB/ACTG1/118674776 [ACTB_G1]
ACTB/ACTG1/118674776 [ACTB_G1] -> ITGA2B/ITGB3
Calcium cation -> MYLK2 group (MYLK2, MYLK3, MYLK, MYLK4); RASGRP1/RASGRP2
MYLK2 group -> 118656802 [MYL12] group (phosphorylation)
FERMT3 -> ITGA2B/ITGB3
COL1A2/COL1A1/COL3A1 -> GP6; ITGA2/ITGB1
GP6 --- LYN; FYN; FCER1G
FCER1G --- SYK
FCER1G -> PIK3CB group (PIK3CB, PIK3CA, PIK3CD, PIK3R1, PIK3R2, 118675217 [PIK3R1_2_3])
PIK3CB group -> the complex of LCP2 + BTK + PLCG2; AKT1/AKT2/AKT3 (indirect effect)
AKT1/AKT2/AKT3 -> NOS3 (phosphorylation)
NOS3 -> Nitric oxide
Nitric oxide -> GUCY1A1 group (GUCY1A1, GUCY1A2, GUCY1B1, 118650478 [GUCY1B])
GUCY1A1 group -> 3',5'-Cyclic GMP
3',5'-Cyclic GMP -> PRKG1/PRKG2
PRKG1/PRKG2 -> MAPK11/MAPK13/MAPK14
MAPK11/MAPK13/MAPK14 -> MAPK3/MAPK1
MAPK3/MAPK1 -> PLA2G4B group (indirect effect)
FYN -> FCER1G (phosphorylation)
LYN -> FCER1G (phosphorylation)
ITGA2/ITGB1 -> PIK3CB group
Prostaglandin I2 -> PTGIR
PTGIR -> GNAS/118663143 [GNAS]
GNAS/118663143 [GNAS] -> ADCY1 group
Phosphatidylinositol-3,4,5-trisphosphate -> RASGRP1/RASGRP2; AKT1/AKT2/AKT3
ADAMTS13 -| VWF
VWF -> the complex of GP1BA + GP1BB + GP9 + GP5
the complex of GP1BA + GP1BB + GP9 + GP5 --- LYN
the complex of GP1BA + GP1BB + GP9 + GP5 -> PIK3CB group
PTGS1 -> Prostaglandin H2; Prostaglandin G2
TBXAS1 -> Thromboxane A2

Genes
PTGS1 (118667138): prostaglandin G/H synthase 1 isoform X1 [K00509; EC 1.14.99.1]
MYLK2 (118663442): myosin light chain kinase 2, skeletal/cardiac muscle [K00907; EC 2.7.11.18]
MYLK3 (118674227): myosin light chain kinase 3 isoform X1 [K00907; EC 2.7.11.18]
MYLK (118675928): myosin light chain kinase, smooth muscle isoform X1 [K00907; EC 2.7.11.18]
MYLK4 (118677237): myosin light chain kinase family member 4 isoform X1 [K00907; EC 2.7.11.18]
PIK3CB (118668125): phosphatidylinositol 4,5-bisphosphate 3-kinase catalytic subunit beta isoform isoform X1 [K00922; EC 2.7.1.153]
PIK3CA (118675045): phosphatidylinositol 4,5-bisphosphate 3-kinase catalytic subunit alpha isoform isoform X1 [K00922; EC 2.7.1.153]
PIK3CD (118677590): phosphatidylinositol 4,5-bisphosphate 3-kinase catalytic subunit delta isoform isoform X1 [K00922; EC 2.7.1.153]
118650448: LOW QUALITY PROTEIN: prothrombin-like [K01313; EC 3.4.21.5]
F2 (118665076): prothrombin [K01313; EC 3.4.21.5]
TBXAS1 (118666352): thromboxane-A synthase [K01832; EC 5.3.99.5]
PIK3R1 (118656203): phosphatidylinositol 3-kinase regulatory subunit alpha isoform X1 [K02649]
PIK3R2 (118657573): phosphatidylinositol 3-kinase regulatory subunit beta isoform X1 [K02649]
118675217: phosphatidylinositol 3-kinase regulatory subunit gamma isoform X1 [K02649]
VWF (118650211): von Willebrand factor [K03900]
FGA (118658458): fibrinogen alpha chain [K03903]
FGB (118659125): fibrinogen beta chain [K03904]
FGG (118659087): fibrinogen gamma chain isoform X1 [K03905]
F2R (118656246): proteinase-activated receptor 1 isoform X1 [K03914]
F2RL3 (118652564): LOW QUALITY PROTEIN: proteinase-activated receptor 4 [K04236]
PTGIR (118652832): prostacyclin receptor [K04263]
TBXA2R (118659242): thromboxane A2 receptor [K04264]
P2RY1 (118676176): P2Y purinoceptor 1 [K04270]
P2RY12 (118676497): P2Y purinoceptor 12 [K04298]
PRKACA (118652717): cAMP-dependent protein kinase catalytic subunit alpha [K04345; EC 2.7.11.11]
PRKACB (118675444): cAMP-dependent protein kinase catalytic subunit beta isoform X1 [K04345; EC 2.7.11.11]
RASGRP1 (118649584): RAS guanyl-releasing protein 1 isoform X1 [K04350]
RAP1A (118672699): Ras-related protein Rap-1A [K04353]
MAPK3 (118656605): mitogen-activated protein kinase 3 [K04371; EC 2.7.11.24]
MAPK1 (118678650): mitogen-activated protein kinase 1 isoform X1 [K04371; EC 2.7.11.24]
MAPK11 (118657384): mitogen-activated protein kinase 11 isoform X1 [K04441; EC 2.7.11.24]
MAPK13 (118660246): mitogen-activated protein kinase 13 [K04441; EC 2.7.11.24]
MAPK14 (118660247): mitogen-activated protein kinase 14 isoform X1 [K04441; EC 2.7.11.24]
AKT1 (118655031): RAC-alpha serine/threonine-protein kinase isoform X1 [K04456; EC 2.7.11.1]
AKT2 (118674834): RAC-beta serine/threonine-protein kinase [K04456; EC 2.7.11.1]
AKT3 (118678909): RAC-gamma serine/threonine-protein kinase isoform X1 [K04456; EC 2.7.11.1]
118664539: transforming protein RhoA-like isoform X1 [K04513]
RHOA (118668483): transforming protein RhoA [K04513]
ROCK1 (118662528): rho-associated protein kinase 1 isoform X1 [K04514; EC 2.7.11.39]
GNAI1 (118666051): guanine nucleotide-binding protein G(i) subunit alpha-1 isoform X1 [K04630]
GNAI2 (118668456): guanine nucleotide-binding protein G(i) subunit alpha-2 [K04630]
GNAI3 (118673502): guanine nucleotide-binding protein G(i) subunit alpha isoform X1 [K04630]
118675794: guanine nucleotide-binding protein G(i) subunit alpha-like [K04630]
GNAS (118662565): guanine nucleotide-binding protein G(s) subunit alpha isoforms XLas isoform X1 [K04632]
118663143: neuroendocrine secretory protein 55-like [K04632]
GNAQ (118667437): guanine nucleotide-binding protein G(q) subunit alpha [K04634]
GNA13 (118671564): guanine nucleotide-binding protein subunit alpha-13 [K04639]
ITPR1 (118668410): inositol 1,4,5-trisphosphate receptor type 1 isoform X1 [K04958]
ITPR2 (118652119): inositol 1,4,5-trisphosphate receptor type 2 isoform X1 [K04959]
ITPR3 (118679657): inositol 1,4,5-trisphosphate receptor type 3 isoform X1 [K04960]
ACTB (118659361): actin, cytoplasmic 1 [K05692]
ACTG1 (118671408): actin, cytoplasmic 2 [K05692]
118674776: LOW QUALITY PROTEIN: actin-like [K05692]
FYN (118660684): tyrosine-protein kinase Fyn isoform X1 [K05703; EC 2.7.10.2]
SRC (118662917): proto-oncogene tyrosine-protein kinase Src isoform X1 [K05704; EC 2.7.10.2]
ITGB1 (118676628): integrin beta-1 isoform X1 [K05719]
ARHGAP35 (118652839): rho GTPase-activating protein 35 [K05732]
LYN (118670849): tyrosine-protein kinase Lyn isoform X1 [K05854; EC 2.7.10.2]
SYK (118652511): tyrosine-protein kinase SYK [K05855; EC 2.7.10.2]
PLCB2 (118649794): 1-phosphatidylinositol 4,5-bisphosphate phosphodiesterase beta-2 isoform X1 [K05858; EC 3.1.4.11]
PLCB1 (118663015): 1-phosphatidylinositol 4,5-bisphosphate phosphodiesterase beta-1 isoform X1 [K05858; EC 3.1.4.11]
PLCB4 (118663147): 1-phosphatidylinositol 4,5-bisphosphate phosphodiesterase beta-4 isoform X1 [K05858; EC 3.1.4.11]
PLCB3 (118665361): 1-phosphatidylinositol 4,5-bisphosphate phosphodiesterase beta-3 [K05858; EC 3.1.4.11]
PLCG2 (118674206): 1-phosphatidylinositol 4,5-bisphosphate phosphodiesterase gamma-2 isoform X1 [K05859; EC 3.1.4.11]
PRKCI (118675320): protein kinase C iota type isoform X1 [K06069; EC 2.7.11.13]
COL1A2 (118666213): collagen alpha-2(I) chain [K06236]
COL1A1 (118671908): collagen alpha-1(I) chain [K06236]
GP5 (118677347): platelet glycoprotein V [K06260]
GP1BA (118672445): platelet glycoprotein Ib alpha chain [K06261]
GP1BB (118678372): platelet glycoprotein Ib beta chain [K06262]
GP9 (118663531): platelet glycoprotein IX [K06263]
GP6 (118655167): platelet glycoprotein VI [K06264]
PPP1CA (118665223): serine/threonine-protein phosphatase PP1-alpha catalytic subunit [K06269; EC 3.1.3.16]
118666814: serine/threonine-protein phosphatase PP1-gamma catalytic subunit A-like [K06269; EC 3.1.3.16]
PPP1CB (118669147): serine/threonine-protein phosphatase PP1-beta catalytic subunit isoform X1 [K06269; EC 3.1.3.16]
PPP1CC (118678222): serine/threonine-protein phosphatase PP1-gamma catalytic subunit [K06269; EC 3.1.3.16]
PPP1R12A (118650077): protein phosphatase 1 regulatory subunit 12A isoform X1 [K06270]
TLN2 (118653095): talin-2 isoform X1 [K06271]
TLN1 (118667335): talin-1 isoform X1 [K06271]
VASP (118674299): vasodilator-stimulated phosphoprotein isoform X1 [K06274]
118673376: low affinity immunoglobulin gamma Fc region receptor III-like isoform X1 [K06472]
ITGA2B (118671403): integrin alpha-IIb isoform X1 [K06476]
ITGA2 (118655743): integrin alpha-2 isoform X1 [K06481]
ITGB3 (118671715): integrin beta-3 isoform X1 [K06493]
LCP2 (118658232): lymphocyte cytosolic protein 2 [K07361]
BTK (118654418): tyrosine-protein kinase BTK [K07370; EC 2.7.10.2]
PRKG1 (118670010): cGMP-dependent protein kinase 1 isoform X1 [K07376; EC 2.7.11.12]
ARHGEF12 (118657355): rho guanine nucleotide exchange factor 12 isoform X1 [K07532]
RAP1B (118651809): ras-related protein Rap-1b isoform X1 [K07836]
FCER1G (118672886): high affinity immunoglobulin epsilon receptor subunit gamma [K07983]
ADCY1 (118665883): adenylate cyclase type 1 [K08041; EC 4.6.1.1]
ADCY2 (118656192): adenylate cyclase type 2 isoform X1 [K08042; EC 4.6.1.1]
ADCY3 (118669221): adenylate cyclase type 3 isoform X1 [K08043; EC 4.6.1.1]
ADCY4 (118678616): adenylate cyclase type 4 isoform X1 [K08044; EC 4.6.1.1]
ADCY5 (118676734): adenylate cyclase type 5 isoform X1 [K08045; EC 4.6.1.1]
ADCY6 (118650262): adenylate cyclase type 6 isoform X1 [K08046; EC 4.6.1.1]
ADCY7 (118674005): adenylate cyclase type 7 isoform X1 [K08047; EC 4.6.1.1]
ADCY8 (118670715): adenylate cyclase type 8 isoform X1 [K08048; EC 4.6.1.1]
ADCY9 (118656939): adenylate cyclase type 9 isoform X1 [K08049; EC 4.6.1.1]
SNAP23 (118650404): synaptosomal-associated protein 23 isoform X1 [K08508]
VAMP8 (118668793): vesicle-associated membrane protein 8 [K08512]
ADAMTS13 (118666904): A disintegrin and metalloproteinase with thrombospondin motifs 13 isoform X1 [K08627; EC 3.4.24.87]
GUCY1A1 (118658830): guanylate cyclase soluble subunit alpha-1 [K12318; EC 4.6.1.2]
GUCY1A2 (118664399): guanylate cyclase soluble subunit alpha-2 [K12318; EC 4.6.1.2]
118650478: guanylate cyclase soluble subunit beta-2-like [K12319; EC 4.6.1.2]
GUCY1B1 (118658695): guanylate cyclase soluble subunit beta-1 isoform X1 [K12319; EC 4.6.1.2]
ARHGEF1 (118674379): rho guanine nucleotide exchange factor 1 isoform X1 [K12330]
RASGRP2 (118665351): RAS guanyl-releasing protein 2 isoform X1 [K12361]
118656802: myosin regulatory light polypeptide 9-like [K12757]
118663550: myosin regulatory light polypeptide 9 isoform X1 [K12757]
118663551: myosin regulatory light chain 12B isoform X1 [K12757]
118664629: myosin regulatory light chain 12B-like isoform X1 [K12757]
NOS3 (118679429): nitric oxide synthase, endothelial [K13242; EC 1.14.13.39]
ORAI1 (118678320): calcium release-activated calcium channel protein 1 [K16056]
STIM1 (118664720): stromal interaction molecule 1 isoform X1 [K16059]
PLA2G4B (118650182): cytosolic phospholipase A2 beta [K16342; EC 3.1.1.4]
PLA2G4E (118650204): cytosolic phospholipase A2 epsilon isoform X1 [K16342; EC 3.1.1.4]
PLA2G4F (118650220): cytosolic phospholipase A2 zeta isoform X1 [K16342; EC 3.1.1.4]
PLA2G4D (118664483): cytosolic phospholipase A2 delta [K16342; EC 3.1.1.4]
PLA2G4A (118673123): cytosolic phospholipase A2 isoform X1 [K16342; EC 3.1.1.4]
FERMT3 (118665368): fermitin family homolog 3 isoform X1 [K17084]
ROCK2 (118669273): rho-associated protein kinase 2 isoform X1 [K17388; EC 2.7.11.39]
APBB1IP (118673511): amyloid beta A4 precursor protein-binding family B member 1-interacting protein [K17704]
PRKCZ (118655597): protein kinase C zeta type isoform X1 [K18952; EC 2.7.11.13]
PRKG2 (118670506): cGMP-dependent protein kinase 2 [K19477; EC 2.7.11.12]
COL3A1 (118661598): collagen alpha-1(III) chain [K19720]
PIK3CG (118666001): phosphatidylinositol 4,5-bisphosphate 3-kinase catalytic subunit gamma isoform isoform X1 [K21289; EC 2.7.1.153]
PIK3R5 (118672132): phosphoinositide 3-kinase regulatory subunit 5 isoform X1 [K21290]
PIK3R6 (118672231): phosphoinositide 3-kinase regulatory subunit 6 [K21290]
